A KEGG organism pathway
Organism: Mustela lutreola (European mink) (Eukaryotes > Animals > Mammals > Carnivora)
The steps and any description are KEGG's general ones. This genome's genes are matched to them by orthology.

[Interactions and regulation (reference wiring, genes placed by orthology)]
L-Noradrenaline activates ADRB1/ADRB2/ADRB3 and ADRA1A/ADRA1B/ADRA1D.
ADRB1/ADRB2/ADRB3 activates 131807579 [GNAS]/131840487 [GNAS]/131840488 [GNAS].
131807579 [GNAS]/131840487 [GNAS]/131840488 [GNAS] activates ADCY1 group (ADCY1, ADCY2, ADCY3, ADCY4, ADCY5, ADCY6, ADCY7, ADCY8, ADCY9).
ADCY1 group activates 3',5'-Cyclic AMP.
3',5'-Cyclic AMP activates PRKACB/PRKACA.
PRKACB/PRKACA acts indirectly on VAMP2.
ADRA1A/ADRA1B/ADRA1D activates GNAQ.
GNAQ activates PLCB1 group (PLCB1, PLCB4, PLCB3, PLCB2).
PLCB1 group activates Diacylglycerol and D-myo-Inositol 1,4,5-trisphosphate.
Diacylglycerol activates PRKCA/PRKCB/PRKCG.
D-myo-Inositol 1,4,5-trisphosphate activates ITPR1/ITPR2/ITPR3.
Acetylcholine activates CHRM3.
CHRM3 activates GNAQ.
Calcium cation activates CALM2 group (CALM2, CALML6, CALM3, CALML4, CALM1, 131838058 [CALM], 131839863 [CALM]).
Calcium cation acts indirectly on KCNN4, KCNMA1, BEST2 and AQP5.
CALM2 group activates NOS1.
NOS1 activates Nitric oxide.
Nitric oxide activates GUCY1A1 group (GUCY1A1, GUCY1A2, GUCY1B1, 131813725 [GUCY1B]).
GUCY1A1 group activates 3',5'-Cyclic GMP.
3',5'-Cyclic GMP activates PRKG1/PRKG2.
PRKG1/PRKG2 activates CD38/BST1.
CD38/BST1 activates Cyclic ADP-ribose.
Cyclic ADP-ribose activates RYR3.
AQP5 changes state to AQP5.

[Genes]
131810402: pancreatic alpha-amylase isoform X1 [K01176; EC 3.2.1.1]
CD38 (131825764): ADP-ribosyl cyclase/cyclic ADP-ribose hydrolase 1 isoform X1 [K01242; EC 3.2.2.6, 2.4.99.20]
ATP1A1 (131808884): sodium/potassium-transporting ATPase subunit alpha-1 isoform X1 [K01539; EC 7.2.2.13]
131814682: sodium/potassium-transporting ATPase subunit alpha-4 [K01539; EC 7.2.2.13]
131814683: sodium/potassium-transporting ATPase subunit alpha-2 [K01539; EC 7.2.2.13]
ATP1A3 (131817352): sodium/potassium-transporting ATPase subunit alpha-3 [K01539; EC 7.2.2.13]
131812672: sodium/potassium-transporting ATPase subunit beta-3-like [K01540]
ATP1B1 (131814609): sodium/potassium-transporting ATPase subunit beta-1 [K01540]
ATP1B2 (131816472): sodium/potassium-transporting ATPase subunit beta-2 isoform X1 [K01540]
ATP1B4 (131821956): protein ATP1B4 isoform X1 [K01540]
ATP1B3 (131825057): sodium/potassium-transporting ATPase subunit beta-3 isoform X1 [K01540]
CALM2 (131808503): calmodulin-2 [K02183]
CALML6 (131810396): calmodulin-like protein 6 [K02183]
CALM3 (131817928): calmodulin-3 [K02183]
CALML4 (131835976): calmodulin-like protein 4 isoform X1 [K02183]
CALM1 (131836771): calmodulin-1 isoform X1 [K02183]
131838058: calmodulin-like protein 3 [K02183]
131839863: calmodulin-like [K02183]
PRKCA (131815964): protein kinase C alpha type [K02677; EC 2.7.11.13]
CHRM3 (131829017): muscarinic acetylcholine receptor M3 [K04131]
ADRA1A (131833152): alpha-1A adrenergic receptor isoform X1 [K04135]
ADRA1B (131831852): alpha-1B adrenergic receptor [K04136]
ADRA1D (131808003): alpha-1D adrenergic receptor [K04137]
ADRB1 (131830672): beta-1 adrenergic receptor [K04141]
ADRB2 (131831743): beta-2 adrenergic receptor [K04142]
ADRB3 (131820474): beta-3 adrenergic receptor [K04143]
PRKACB (131808844): cAMP-dependent protein kinase catalytic subunit beta isoform X1 [K04345; EC 2.7.11.11]
PRKACA (131823635): cAMP-dependent protein kinase catalytic subunit alpha isoform X1 [K04345; EC 2.7.11.11]
131807579: neuroendocrine secretory protein 55 [K04632]
131840487: LOW QUALITY PROTEIN: guanine nucleotide-binding protein G(s) subunit alpha isoforms XLas-like [K04632]
131840488: guanine nucleotide-binding protein G(s) subunit alpha isoform X1 [K04632]
GNAQ (131812467): guanine nucleotide-binding protein G(q) subunit alpha [K04634]
KCNMA1 (131828787): potassium large conductance calcium-activated channel subfamily M alpha member 1 [K04936]
KCNN4 (131817526): intermediate conductance calcium-activated potassium channel protein 4 isoform X1 [K04945]
ITPR1 (131824160): inositol 1,4,5-trisphosphate receptor type 1 isoform X1 [K04958]
ITPR2 (131838936): inositol 1,4,5-trisphosphate receptor type 2 [K04959]
ITPR3 (131834230): inositol 1,4,5-trisphosphate receptor type 3 isoform X1 [K04960]
RYR3 (131837162): ryanodine receptor 3 [K04963]
TRPV6 (131829879): transient receptor potential cation channel subfamily V member 6 [K04975]
SLC9A1 (131809234): sodium/hydrogen exchanger 1 isoform X1 [K05742]
ATP2B4 (131815259): plasma membrane calcium-transporting ATPase 4 isoform X1 [K05850; EC 7.2.2.10]
ATP2B3 (131820828): plasma membrane calcium-transporting ATPase 3 isoform X1 [K05850; EC 7.2.2.10]
ATP2B2 (131824222): plasma membrane calcium-transporting ATPase 2 isoform X1 [K05850; EC 7.2.2.10]
ATP2B1 (131839245): plasma membrane calcium-transporting ATPase 1 isoform X1 [K05850; EC 7.2.2.10]
PLCB1 (131808069): 1-phosphatidylinositol 4,5-bisphosphate phosphodiesterase beta-1 isoform X1 [K05858; EC 3.1.4.11]
PLCB4 (131808080): 1-phosphatidylinositol 4,5-bisphosphate phosphodiesterase beta-4 isoform X1 [K05858; EC 3.1.4.11]
PLCB3 (131814631): 1-phosphatidylinositol 4,5-bisphosphate phosphodiesterase beta-3 [K05858; EC 3.1.4.11]
PLCB2 (131836105): 1-phosphatidylinositol 4,5-bisphosphate phosphodiesterase beta-2 isoform X1 [K05858; EC 3.1.4.11]
PRKG1 (131828959): cGMP-dependent protein kinase 1 isoform X1 [K07376; EC 2.7.11.12]
ADCY1 (131829179): adenylate cyclase type 1 isoform X1 [K08041; EC 4.6.1.1]
ADCY2 (131831568): adenylate cyclase type 2 isoform X1 [K08042; EC 4.6.1.1]
ADCY3 (131807291): adenylate cyclase type 3 isoform X1 [K08043; EC 4.6.1.1]
ADCY4 (131836404): adenylate cyclase type 4 isoform X1 [K08044; EC 4.6.1.1]
ADCY5 (131824632): adenylate cyclase type 5 isoform X1 [K08045; EC 4.6.1.1]
ADCY6 (131838820): adenylate cyclase type 6 [K08046; EC 4.6.1.1]
ADCY7 (131818734): adenylate cyclase type 7 isoform X1 [K08047; EC 4.6.1.1]
ADCY8 (131826395): adenylate cyclase type 8 isoform X1 [K08048; EC 4.6.1.1]
ADCY9 (131819927): adenylate cyclase type 9 [K08049; EC 4.6.1.1]
AQP5 (131838786): aquaporin-5 [K09867]
SLC12A2 (131831991): solute carrier family 12 (sodium/potassium/chloride transporter), member 2 [K10951]
GUCY1A1 (131831646): guanylate cyclase soluble subunit alpha-1 [K12318; EC 4.6.1.2]
GUCY1A2 (131835138): guanylate cyclase soluble subunit alpha-2 isoform X1 [K12318; EC 4.6.1.2]
131813725: guanylate cyclase soluble subunit beta [K12319; EC 4.6.1.2]
GUCY1B1 (131831668): guanylate cyclase soluble subunit beta-1 [K12319; EC 4.6.1.2]
LPO (131816518): lactoperoxidase [K12550; EC 1.11.1.7]
NOS1 (131811917): nitric oxide synthase 1 isoform X1 [K13240; EC 1.14.13.39]
VAMP2 (131817058): vesicle-associated membrane protein 2 [K13504]
SLC4A2 (131829940): solute carrier family 4 (anion exchanger), member 2 [K13855]
BEST2 (131823582): bestrophin-2 [K13879]
131808242: cystatin-C-like [K13899]
MUC5B (131817892): mucin-5 [K13908]
MUC5AC (131817903): mucin-5 [K13908]
MUC7 (131823459): mucin-7 [K13909]
131830044: deleted in malignant brain tumors 1 protein [K13912]
DMBT1 (131830594): deleted in malignant brain tumors 1 protein [K13912]
131837932: lysozyme C, milk isozyme [K13915; EC 3.2.1.17]
LYZ (131839143): lysozyme C [K13915; EC 3.2.1.17]
CAMP (131823882): cathelicidin antimicrobial peptide isoform X1 [K13916]
BST1 (131825787): ADP-ribosyl cyclase/cyclic ADP-ribose hydrolase 2 [K18152; EC 3.2.2.6, 2.4.99.20]
PRKG2 (131819346): cGMP-dependent protein kinase 2 isoform X1 [K19477; EC 2.7.11.12]
PRKCB (131819600): protein kinase C beta type isoform X1 [K19662; EC 2.7.11.13]
PRKCG (131818861): protein kinase C gamma type [K19663; EC 2.7.11.13]

Name of this pathway: Salivary secretion - Mustela lutreola (European mink)
KEGG pathway mlk04970
Class: Organismal Systems > Digestive system
